1-deoxy-D-xylulose 5-phosphate biosynthesis in Erwinia billingiae Eb661

Class: Metabolic intermediate biosynthesis. Proteins placed by automatic annotation (unreviewed entries).

Sub-pathway: 1-deoxy-D-xylulose 5-phosphate from D-glyceraldehyde 3-phosphate and pyruvate
Step 1 of 1: 1-deoxy-D-xylulose-5-phosphate synthase (EC 2.2.1.7). Genes: dxs (EbC_09910, D8MNW5)
  D-glyceraldehyde 3-phosphate + pyruvate + H(+) = 1-deoxy-D-xylulose 5-phosphate + CO2 [RHEA:12605]
